Organism: Mus musculus (translated from human by orthology)
Evidence: text mining, prediction, high-throughput screens or automatic expansion of pathway diagrams; not curated as such by hand

Text-mined or predicted regulation:
Transcription factors without a cited paper, each regulates transcription of [this gene product]: Cebpa, Ctcf, E2f4, Egr1, Esr1, Ets1, Foxa1, Sox2, Stat1 [PAZAR, DoRothEA confidence D]; Kmt2a, Nr2f2, Pou2f1, Zfx [ReMap, DoRothEA confidence D]; Mitf [ARACNe-GTEx, PAZAR, DoRothEA confidence D]; Tfap2c [HOCOMOCO, PAZAR, DoRothEA confidence C]

Target: Nnt
Identifier: Q8BGK0